Solute transport > carrier-mediated transport > MFS superfamily > small solute transporter (BT1)
Hordeum vulgare, MapMan bin assignment (PLAZA 5.0)

Identifier: 24.2.2.5
Parent bin: Solute transport > carrier-mediated transport > MFS superfamily

Genes assigned to this bin (9):
Horvu_MOREX_2H01G342300, Horvu_MOREX_5H01G619200, Horvu_MOREX_5H01G370900, Horvu_MOREX_2H01G675300, Horvu_MOREX_2H01G521000, Horvu_MOREX_1H01G357300, Horvu_MOREX_3H01G081900, Horvu_MOREX_7H01G171200, Horvu_MOREX_3H01G217100
